Glycerophospholipid metabolism - Cohnella sp. LGH
KEGG pathway cohl00564
Organism: Cohnella sp. LGH (Prokaryotes > Bacteria > Bacilli > Cohnella)
The steps and any description are KEGG's general ones. This genome's genes are matched to them by orthology.
Only part of this genome's gene assignments is listed here.
Class: Metabolism > Lipid metabolism

## Phosphatidylethanolamine (PE) biosynthesis, PA => PS => PE (module M00093, complete in this genome)
1. Phosphatidate => CDP-diacylglycerol. Reaction R01799.
2. CDP-diacylglycerol => Phosphatidylserine. CDP-diacylglycerol + L-Serine <=> CMP + Phosphatidylserine (R01800, EC 2.7.8.8). Catalysed by CDP-diacylglycerol---serine O-phosphatidyltransferase: pssA (J4772_05340), pssA (J4772_32675).
3. Phosphatidylserine => Phosphatidylethanolamine. Phosphatidylserine <=> Phosphatidylethanolamine + CO2 (R02055, EC 4.1.1.65). Catalysed by phosphatidylserine decarboxylase: psd (J4772_19930).

## Further reactions
* sn-Glycerol 3-phosphate <=> Glycerone phosphate. sn-Glycerol 3-phosphate + NAD+ <=> Glycerone phosphate + NADH + H+ (R00842, EC 1.1.1.94). Catalysed by glycerol-3-phosphate dehydrogenase (NAD(P)+): J4772_10810.
* sn-Glycerol 3-phosphate <=> Glycerone phosphate. sn-Glycerol 3-phosphate + NADP+ <=> Glycerone phosphate + NADPH + H+ (R00844, EC 1.1.1.94). Catalysed by glycerol-3-phosphate dehydrogenase (NAD(P)+): J4772_10810.
* sn-Glycerol 3-phosphate => 1-Acyl-sn-glycerol 3-phosphate. Acyl phosphate + sn-Glycerol 3-phosphate <=> 1-Acyl-sn-glycerol 3-phosphate + Orthophosphate (R12241, EC 2.3.1.275). Catalysed by acyl phosphate:glycerol-3-phosphate acyltransferase: plsY (J4772_10805).
* CDP-diacylglycerol => Phosphatidylglycerophosphate. CDP-diacylglycerol + sn-Glycerol 3-phosphate <=> CMP + Phosphatidylglycerophosphate (R01801, EC 2.7.8.5). Catalysed by CDP-diacylglycerol---glycerol-3-phosphate 3-phosphatidyltransferase: pgsA (J4772_16255).
* CDP-diacylglycerol + Phosphatidylglycerol => Cardiolipin. Phosphatidylglycerol + CDP-diacylglycerol <=> Cardiolipin + CMP (R02030, EC 2.7.8.41). Catalysed by cardiolipin synthase (CMP-forming): J4772_33565.
* Phosphatidylglycerol => Cardiolipin. 2 Phosphatidylglycerol <=> Cardiolipin + Glycerol (R07390, EC 2.7.8.-). Catalysed by cardiolipin synthase A/B: cls (J4772_04970), cls (J4772_26515).

## Modules complete in this genome
* Phosphatidylethanolamine (PE) biosynthesis, PA => PS => PE (M00093)
